IMP biosynthesis via salvage pathway in Staphylococcus piscifermentans

Class: Purine metabolism. Proteins placed by automatic annotation (unreviewed entries).

Sub-pathway: IMP from hypoxanthine
Step 1 of 1: hypoxanthine phosphoribosyltransferase (EC 2.4.2.8). Genes: SPI02_18460 (A0A239UHE2)
  GMP + diphosphate = guanine + 5-phospho-alpha-D-ribose 1-diphosphate [RHEA:25424]
  IMP + diphosphate = hypoxanthine + 5-phospho-alpha-D-ribose 1-diphosphate [RHEA:17973]
